Organism: Sphingopyxis flava. Proteins placed by automatic annotation (unreviewed entries).

Sub-pathway: L-kynurenine from L-tryptophan
Step 1 of 2: tryptophan 2,3-dioxygenase (EC 1.13.11.11). Genes: kynA (SAMN06295937_102816, A0A1T5F3Q6)
  L-tryptophan + O2 = N-formyl-L-kynurenine [RHEA:24536]
Step 2 of 2: arylformamidase (EC 3.5.1.9). Genes: kynB (SAMN06295937_102817, A0A1T5F424)
  N-formyl-L-kynurenine + H2O = L-kynurenine + formate + H(+) [RHEA:13009]

Pathway: L-tryptophan degradation via kynurenine pathway (amino-acid degradation) in Sphingopyxis flava.
